EMBL GEMs Desulfobacter curvatus DSM 3379: Glutamate metabolism
Organism: Desulfobacter curvatus DSM 3379
5 reactions and 10 genes.
The model file names no subsystems; reactions are grouped by the subsystem or pathway that their identifiers have in BiGG, VMH, KEGG or MetaCyc, so a group may be only a fragment of its pathway.

1. Glutamine synthetase (GLNS), EC 6.3.1.2
   ATP + L-Glutamate + Ammonium → ADP + L-Glutamine + H+ + Phosphate  (cytosol)
   Genes: WP_020586929.1 or WP_020588814.1

2. Glutaminase (GLUN), EC 6.3.5.5
   L-Glutamine + H2O → L-Glutamate + Ammonium  (cytosol)
   Genes: WP_020589993.1

3. Glutamate dehydrogenase  NAD (GLUDxi), EC 1.4.1.4
   L-Glutamate + H2O + NAD+ → 2-Oxoglutarate + H+ + NADH + Ammonium  (cytosol)
   Genes: WP_020588807.1 or WP_020588827.1 or WP_020588959.1 or WP_020589604.1

4. Glutamate dehydrogenase (NADP) (GLUDy), EC 1.4.1.4
   L-Glutamate + H2O + NADP+ ⇌ 2-Oxoglutarate + H+ + NADPH + Ammonium  (cytosol)
   Genes: WP_020588959.1 or WP_026259560.1

5. Glutamate synthase (NADPH) (GLUSy), EC 1.4.1.13
   2-Oxoglutarate + L-Glutamine + H+ + NADPH → 2 L-Glutamate + NADP+  (cytosol)
   Genes: WP_020588682.1 and WP_020588811.1